One subsystem of EMBL GEMs Thalassospira australica NP3b2, a genome-scale metabolic model of Thalassospira australica NP3b2: 3 reactions and 1 gene.
The model file names no subsystems; reactions are grouped by the subsystem or pathway that their identifiers have in BiGG, VMH, KEGG or MetaCyc, so a group may be only a fragment of its pathway.

1. D-galactarte transport via proton symport, reversible
   D-Galactarate [extracellular space] + H+ [extracellular space] ⇌ D-Galactarate [cytosol] + H+ [cytosol]

2. 3-hydroxycinnamic acid transport via proton symport, reversible
   3-hydroxycinnamic acid [extracellular space] + H+ [extracellular space] ⇌ 3-hydroxycinnamic acid [cytosol] + H+ [cytosol]

3. 3-phenylpropionate transport via proton symport, reversible
   H+ [extracellular space] + Phenylpropanoate [extracellular space] ⇌ H+ [cytosol] + Phenylpropanoate [cytosol]
   Genes: WP_033069533.1

Subsystem: Putative Transporters